A KEGG organism pathway
Organism: Anoplophora glabripennis (Asian longhorned beetle) (Eukaryotes > Animals > Insects > Coleoptera)
Genes are placed on KEGG's reference pathway by orthology. The organism may not use every step.

Interactions and regulation (reference wiring, genes placed by orthology)
- Key: -> activation, -| inhibition, => induced expression, =| repressed expression, --- binding, -+- dissociation, ..> indirect effect, -/- lost interaction, ... state change.
- 108907583 [AMFR] -> the complex of RpS27A group (RpS27A, 108912574 [RP-L40e], 108912588 [RP-L40e], Ubi-p63E) + Miro group (Miro, Tom70, 108913171 [MFN2], 108914787 [FKBP8]) (ubiquitination)
- Smurf -> the complex of RpS27A group + Miro group (ubiquitination)
- 108917677 [MARCH5] -> the complex of RpS27A group + Miro group (ubiquitination)
- the complex of 108908845 [TOM40] + Tom70 + 108909587 [TOM20] -> sina group (sina, 108904334 [SIAH1], 108904337 [SIAH1], 108904349 [SIAH1], 108904948 [SIAH1], 108905051 [SIAH1], 108905103 [SIAH1], 108905614 [SIAH1], 108906081 [SIAH1], 108906082 [SIAH1], 108906088 [SIAH1], 108906292 [SIAH1], 108907924 [SIAH1], 108907940 [SIAH1], 108908147 [SIAH1], 108909585 [SIAH1], 108911435 [SIAH1], 108911439 [SIAH1], 108912476 [SIAH1], 108912477 [SIAH1], 108912479 [SIAH1], 108912959 [SIAH1], 108914355 [SIAH1], 111692937 [SIAH1], 111692997 [SIAH1]); 108916644 [ARIH1]/108916787 [ARIH1]; 108910759 [BECN]
- the complex of 108908845 [TOM40] + Tom70 + 108909587 [TOM20] -> park (phosphorylation)
- 108916644 [ARIH1]/108916787 [ARIH1] -> the complex of RpS27A group + Miro group (ubiquitination)
- sina group -> the complex of RpS27A group + Miro group (ubiquitination)
- park -> the complex of RpS27A group + Miro group (ubiquitination)
- park -| 108913171 [MFN2]
- 108913171 [MFN2] --- Opa1
- HUWE1 -> the complex of RpS27A group + Miro group (ubiquitination)
- 108912516 [MUL1] -> the complex of RpS27A group + Miro group (ubiquitination)
- IKKepsilon/108904664 [TBK1] -> 108903961 [CALCOCO2] (phosphorylation)
- 108903961 [CALCOCO2] --- 108904464 [GABARAP]/108907136 [MAP1LC]
- 108909016 [USP8] -> park
- Usp30 -| Miro group
- Miro group --- 108903961 [CALCOCO2]; 108911046 [NBR1]
- 108911046 [NBR1] --- 108904464 [GABARAP]/108907136 [MAP1LC]
- CkIIalpha/CkIIbeta/108905604 [CSNK2A] -| 108911002 [FUNDC1] (phosphorylation)
- 108911002 [FUNDC1] --- 108904464 [GABARAP]/108907136 [MAP1LC]
- Src64B -| 108911002 [FUNDC1] (phosphorylation)
- 108903739 [PGAM5] -| 108911002 [FUNDC1] (dephosphorylation)
- BNIP3 --- 108904464 [GABARAP]/108907136 [MAP1LC]
- Ras85D/Ras64B/108905324 [MRAS] -> sima (indirect effect)
- sima => BNIP3
- eIF2alpha -> crc
- crc => park
- bsk -> Jra (phosphorylation)
- 108916217 [RELA] =| BNIP3
- 108914787 [FKBP8] --- 108904464 [GABARAP]/108907136 [MAP1LC]
- 108912516 [MUL1] --- 108904464 [GABARAP]/108907136 [MAP1LC]
- 108911477 [SAM50] --- 108904464 [GABARAP]/108907136 [MAP1LC]
- 108904072 [PHB2] --- 108904464 [GABARAP]/108907136 [MAP1LC]
- 108904466 [MTX]/108907854 [MTX] --- 108904464 [GABARAP]/108907136 [MAP1LC]
- Rabex-5 -> Rab5
- the complex of Mon1 + Ccz1 -> Rab7
- Fis1 -> Tbc1d15-17
- Tbc1d15-17 -> Rab7

Genes
- 108908845: mitochondrial import receptor subunit TOM40 homolog 1-like [K11518]
- 108909587: mitochondrial import receptor subunit TOM20 homolog [K17770]
- Tom70 (108905423): mitochondrial import receptor subunit TOM70 [K17768]
- park (108912133): E3 ubiquitin-protein ligase parkin isoform X1 [K04556; EC 2.3.2.31]
- 108917677: E3 ubiquitin-protein ligase MARCH5 isoform X1 [K10660; EC 2.3.2.27]
- Smurf (108903705): E3 ubiquitin-protein ligase SMURF2 [K04678; EC 2.3.2.26]
- 108907583: E3 ubiquitin-protein ligase AMFR-like isoform X1 [K10636; EC 2.3.2.36]
- 108912516: mitochondrial E3 ubiquitin protein ligase 1 [K15688; EC 2.3.2.27]
- HUWE1 (108914699): E3 ubiquitin-protein ligase HUWE1 isoform X1 [K10592; EC 2.3.2.26]
- 108904334: uncharacterized protein LOC108904334 [K04506; EC 2.3.2.27]
- 108904337: uncharacterized protein LOC108904337 [K04506; EC 2.3.2.27]
- 108904349: uncharacterized protein LOC108904349 [K04506; EC 2.3.2.27]
- 108904948: E3 ubiquitin-protein ligase sina [K04506; EC 2.3.2.27]
- 108905051: E3 ubiquitin-protein ligase SIAH1-like [K04506; EC 2.3.2.27]
- 108905103: E3 ubiquitin-protein ligase SIAH1-like [K04506; EC 2.3.2.27]
- 108905614: uncharacterized protein LOC108905614 [K04506; EC 2.3.2.27]
- 108906081: uncharacterized protein LOC108906081 [K04506; EC 2.3.2.27]
- 108906082: E3 ubiquitin-protein ligase sina [K04506; EC 2.3.2.27]
- 108906088: E3 ubiquitin-protein ligase SIAH1B-like [K04506; EC 2.3.2.27]
- 108906292: uncharacterized protein LOC108906292 [K04506; EC 2.3.2.27]
- 108907924: E3 ubiquitin-protein ligase SIAH1-like [K04506; EC 2.3.2.27]
- 108907940: E3 ubiquitin-protein ligase siah2-like [K04506; EC 2.3.2.27]
- 108908147: uncharacterized protein LOC108908147 [K04506; EC 2.3.2.27]
- 108909585: putative E3 ubiquitin-protein ligase SINAT1 [K04506; EC 2.3.2.27]
- 108911435: uncharacterized protein LOC108911435 [K04506; EC 2.3.2.27]
- 108911439: uncharacterized protein LOC108911439 [K04506; EC 2.3.2.27]
- 108912476: putative E3 ubiquitin-protein ligase SINA-like 9 [K04506; EC 2.3.2.27]
- 108912477: E3 ubiquitin-protein ligase siah2-like [K04506; EC 2.3.2.27]
- 108912479: E3 ubiquitin-protein ligase siah2-like [K04506; EC 2.3.2.27]
- 108912959: uncharacterized protein LOC108912959 [K04506; EC 2.3.2.27]
- 108914355: uncharacterized protein LOC108914355 isoform X1 [K04506; EC 2.3.2.27]
- sina (108916612): E3 ubiquitin-protein ligase SIAH1 isoform X1 [K04506; EC 2.3.2.27]
- 111692937: E3 ubiquitin-protein ligase SIAH1-like [K04506; EC 2.3.2.27]
- 111692997: E3 ubiquitin-protein ligase sina-like [K04506; EC 2.3.2.27]
- 108916644: potential E3 ubiquitin-protein ligase ariadne-1 [K11968; EC 2.3.2.31]
- 108916787: potential E3 ubiquitin-protein ligase ariadne-1 [K11968; EC 2.3.2.31]
- 108913171: transmembrane GTPase Marf-like [K06030; EC 3.6.5.-]
- Miro (108910498): mitochondrial Rho GTPase isoform X1 [K07870; EC 3.6.5.-]
- 108912574: ubiquitin-60S ribosomal protein L40 [K02927]
- 108912588: ubiquitin isoform X2 [K02927]
- RpS27A (108909351): ubiquitin-40S ribosomal protein S27a [K02977]
- Ubi-p63E (108917300): polyubiquitin-C [K08770]
- 108903961: calcium-binding and coiled-coil domain-containing protein 2 [K21348]
- 108911046: uncharacterized protein LOC108911046 isoform X1 [K17987]
- 108904664: inhibitor of nuclear factor kappa-B kinase subunit epsilon-like [K05410; EC 2.7.11.10]
- IKKepsilon (108914110): serine/threonine-protein kinase TBK1 [K05410; EC 2.7.11.10]
- 108904464: gamma-aminobutyric acid receptor-associated protein [K08341]
- 108907136: microtubule-associated proteins 1A/1B light chain 3C-like isoform X1 [K10435]
- 108910759: beclin-1-like protein [K08334]
- 108909016: ubiquitin carboxyl-terminal hydrolase 2 [K11839; EC 3.4.19.12]
- Usp30 (108909659): ubiquitin carboxyl-terminal hydrolase 30 homolog [K11851; EC 3.4.19.12]
- 108903739: serine/threonine-protein phosphatase PGAM5, mitochondrial-like isoform X1 [K15637; EC 3.1.3.16]
- 108905604: casein kinase II subunit alpha isoform X1 [K03097; EC 2.7.11.1]
- CkIIalpha (108907494): casein kinase II subunit alpha isoform X1 [K03097; EC 2.7.11.1]
- CkIIbeta (108905312): casein kinase II subunit beta isoform X1 [K03115]
- Src64B (108909802): tyrosine-protein kinase Src64B [K05704; EC 2.7.10.2]
- 108911002: FUN14 domain-containing protein 1 isoform X1 [K17986]
- BNIP3 (108916998): BCL2/adenovirus E1B 19 kDa protein-interacting protein 3-like [K15464]
- 108914787: peptidyl-prolyl cis-trans isomerase FKBP8 isoform X1 [K09574; EC 5.2.1.8]
- 108911477: sorting and assembly machinery component 50 homolog [K07277]
- 108904072: prohibitin-2 [K17081]
- 108904466: metaxin-1 [K17776]
- 108907854: metaxin-2 [K17776]
- eIF2alpha (108905048): eukaryotic translation initiation factor 2 subunit 1 [K03237]
- crc (108909348): activating transcription factor of chaperone isoform X1 [K04374]
- bsk (108903975): stress-activated protein kinase JNK isoform X1 [K04440; EC 2.7.11.24]
- Jra (111691268): transcription factor jun-D-like [K04448]
- 108916217: embryonic polarity protein dorsal-like [K04735]
- Ras85D (108913361): ras-like protein 1 [K07827]
- 108905324: ras-related protein M-Ras [K07831]
- Ras64B (108909771): ras-like protein 2 [K07830]
- sima (108915638): hypoxia-inducible factor 1-alpha isoform X1 [K08268]
- 108914996: cellular tumor antigen p53 [K04451]
- foxo (108913753): forkhead box protein O isoform X1 [K09408]
- Rabex-5 (108912524): rab5 GDP/GTP exchange factor isoform X2 [K20131]
- Rab5 (108909727): ras-related protein Rab-5B [K07888]
- Mon1 (108917749): vacuolar fusion protein MON1 homolog A [K20195]
- Ccz1 (108906366): vacuolar fusion protein CCZ1 homolog [K27045]
- Rab7 (108910929): ras-related protein Rab-7a [K07897; EC 3.6.5.2]
- Tbc1d15-17 (108912869): TBC1 domain family member 15 [K20168]
- Fis1 (108905301): mitochondrial fission 1 protein [K17969]
- 108903618: autophagy-related protein 9A [K17907]
- Opa1 (108913516): dynamin-like 120 kDa protein, mitochondrial isoform X1 [K17079; EC 3.6.5.5]
- TER94 (108907581): transitional endoplasmic reticulum ATPase TER94 [K13525]

This pathway is Mitophagy - animal - Anoplophora glabripennis (Asian longhorned beetle).
KEGG pathway agb04137
Class: Cellular Processes > Transport and catabolism

Mitochondria act as the energy powerhouse of the cell, and are essential for eukaryotic cells to grow and function normally. However, deleterious byproducts of oxidative phosphorylation process called reactive oxidative species (ROS) lead to mitochondrial dysfunction. If the damage is too excessive to be repaired, such mitochondria are selectively recognized and targeted for degradation by a specific mode of autophagy, termed mitophagy. The loss of the mitochondrial membrane potential can induce mitophagy, involving the kinase PINK1 and the E3 ligase Parkin. PINK1 serves as the sensor for the mitochondrial depolarization and recruits Parkin, followed by ubiquitin-dependent recruitment of mitophagy receptors. There are also several PINK1/Parkin-independent mitophagy pathways, in which a group of LIR-containing receptors are required in response to different stimuli. Mitophagy contributes to the maintenance of a healthy mitochondrial network and the prevention of programmed cell death.
